Protein homeostasis > protein quality control > smallHsp holdase chaperone activities > class-PX protein
Utricularia gibba, MapMan bin assignment (PLAZA 5.0)

Identifier: 19.1.8.10
Parent bin: Protein homeostasis > protein quality control > smallHsp holdase chaperone activities

Genes assigned to this bin (1):
- unitig_748.g8468
